Pentose phosphate pathway in Methanobrevibacter ruminantium M1

Class: Carbohydrate degradation. Proteins placed by automatic annotation (unreviewed entries).

Sub-pathway: D-ribose 5-phosphate from D-ribulose 5-phosphate (non-oxidative stage)
Step 1 of 1: ribose-5-phosphate isomerase (EC 5.3.1.6). Genes: rpiA (mru_0957, D3E2P7)
  aldehydo-D-ribose 5-phosphate = D-ribulose 5-phosphate [RHEA:14657]
